A KEGG organism pathway
Organism: Rathayibacter festucae (Prokaryotes > Bacteria > Actinomycetota > Rathayibacter)
Projected from a reference pathway through KEGG orthologs, so not all of it need apply to this organism.

[Reactions]
- Sedoheptulose 7-phosphate <=> D-glycero-beta-D-manno-Heptose 7-phosphate (R05645, EC 5.3.1.28). Catalysed by D-sedoheptulose 7-phosphate isomerase: C1I64_10195.
- D-glycero-beta-D-manno-Heptose 7-phosphate => D-glycero-beta-D-manno-Heptose 1,7-bisphosphate. ATP + D-glycero-beta-D-manno-Heptose 7-phosphate <=> ADP + D-glycero-beta-D-manno-Heptose 1,7-bisphosphate (R05646, EC 2.7.1.167). Catalysed by D-beta-D-heptose 7-phosphate kinase / D-beta-D-heptose 1-phosphate adenosyltransferase: rfaE2 (C1I64_10265), C1I64_10200.
- D-glycero-beta-D-manno-Heptose 1,7-bisphosphate => D-glycero-beta-D-manno-Heptose 1-phosphate. D-glycero-beta-D-manno-Heptose 1,7-bisphosphate + H2O <=> D-glycero-beta-D-manno-Heptose 1-phosphate + Orthophosphate (R05647, EC 3.1.3.82). Catalysed by D-glycero-D-manno-heptose 1,7-bisphosphate phosphatase: C1I64_10175.
- D-glycero-beta-D-manno-Heptose 1-phosphate => ADP-D-glycero-beta-D-manno-heptose. ATP + D-glycero-beta-D-manno-Heptose 1-phosphate <=> Diphosphate + ADP-D-glycero-beta-D-manno-heptose (R05644, EC 2.7.7.70). Catalysed by D-beta-D-heptose 7-phosphate kinase / D-beta-D-heptose 1-phosphate adenosyltransferase: rfaE2, C1I64_10200.
- Sedoheptulose 7-phosphate <=> D-glycero-alpha-D-manno-Heptose 7-phosphate (R09769, EC 5.3.1.28). Catalysed by D-sedoheptulose 7-phosphate isomerase: C1I64_10195.
- D-glycero-alpha-D-manno-Heptose 1,7-bisphosphate => D-glycero-alpha-D-manno-Heptose 1-phosphate. D-glycero-alpha-D-manno-Heptose 1,7-bisphosphate + H2O <=> D-glycero-alpha-D-manno-Heptose 1-phosphate + Orthophosphate (R09771, EC 3.1.3.83). Catalysed by D-glycero-D-manno-heptose 1,7-bisphosphate phosphatase: C1I64_10175.

This pathway is Lipopolysaccharide biosynthesis - Rathayibacter festucae.
KEGG pathway rfs00540
Class: Metabolism > Glycan biosynthesis and metabolism
